Phospholipid metabolism in Centipeda artemidis F0399

Class: Lipid metabolism. Proteins placed by automatic annotation (unreviewed entries).

Member: acyl phosphate:glycerol-3-phosphate acyltransferase (EC 2.3.1.275). Genes: plsY (HMPREF9555_00282, E7MZY9)
  an acyl phosphate + sn-glycerol 3-phosphate = a 1-acyl-sn-glycero-3-phosphate + phosphate [RHEA:34075]
Member: phosphate acyltransferase (EC 2.3.1.274). Genes: plsX (HMPREF9555_00450, E7N0F0)
  a fatty acyl-[ACP] + phosphate = an acyl phosphate + holo-[ACP] [RHEA:42292]
